A KEGG organism pathway
Organism: Centruroides sculpturatus (bark scorpion) (Eukaryotes > Animals > other Arthropods > Chelicerates)
Projected from a reference pathway through KEGG orthologs, so not all of it need apply to this organism.

Reaction sequence 1 (genes listed for only part of it)
1) L-Glutamate => L-Glutamyl-tRNA(Glu). tRNA(Glu) + L-Glutamate + ATP <=> L-Glutamyl-tRNA(Glu) + Diphosphate + AMP (R05578, EC 6.1.1.17). Catalysed by glutamyl-tRNA synthetase: 111635923; bifunctional glutamyl/prolyl-tRNA synthetase: GluProRS (111627532).
2) L-Glutamyl-tRNA(Glu) => (S)-4-Amino-5-oxopentanoate. Reaction R04109. No gene is listed for this step.
3) (S)-4-Amino-5-oxopentanoate => 5-Aminolevulinate. Reaction R02272. No gene is listed for this step.
4) 5-Aminolevulinate => Porphobilinogen. 2 5-Aminolevulinate <=> Porphobilinogen + 2 H2O (R00036, EC 4.2.1.24). Catalysed by porphobilinogen synthase: 111630119.
5) Porphobilinogen => Hydroxymethylbilane. 4 Porphobilinogen + H2O <=> Hydroxymethylbilane + 4 Ammonia (R00084, EC 2.5.1.61). Catalysed by hydroxymethylbilane synthase: l(3)02640 (111637391).
6) Hydroxymethylbilane => Uroporphyrinogen III. Hydroxymethylbilane <=> Uroporphyrinogen III + H2O (R03165, EC 4.2.1.75). Catalysed by uroporphyrinogen-III synthase: 111612653.
7) Uroporphyrinogen III => Coproporphyrinogen III. Uroporphyrinogen III <=> Coproporphyrinogen III + 4 CO2 (R03197, EC 4.1.1.37). Catalysed by uroporphyrinogen decarboxylase: Urod (111614501).
8) Coproporphyrinogen III => Protoporphyrinogen IX. Reaction R03220 or R06895. No gene is listed for this step.
9) Protoporphyrinogen IX => Protoporphyrin. Protoporphyrinogen IX + 3 Oxygen <=> Protoporphyrin + 3 Hydrogen peroxide (R03222, EC 1.3.3.4). Catalysed by protoporphyrinogen/coproporphyrinogen III oxidase: Ppox (111634118).
10) Protoporphyrin => Heme. Protoporphyrin + Fe2+ <=> Heme + 2 H+ (R00310, EC 4.98.1.1). Catalysed by protoporphyrin/coproporphyrin ferrochelatase: FeCH (111620701).

Reaction sequence 2 (genes listed for only part of it)
1) L-Glutamyl-tRNA(Glu) => (S)-4-Amino-5-oxopentanoate. Reaction R04109. No gene is listed for this step.
2) (S)-4-Amino-5-oxopentanoate => 5-Aminolevulinate. Reaction R02272. No gene is listed for this step.
3) 5-Aminolevulinate => Porphobilinogen. Reaction R00036 (111630119), as in step 4 of reaction sequence 1.
4) Porphobilinogen => Hydroxymethylbilane. Reaction R00084 (l(3)02640), as in step 5 of reaction sequence 1.
5) Hydroxymethylbilane => Uroporphyrinogen III. Reaction R03165 (111612653), as in step 6 of reaction sequence 1.
6) Uroporphyrinogen III => Coproporphyrinogen III. Reaction R03197 (Urod), as in step 7 of reaction sequence 1.
7) Coproporphyrinogen III => Coproporphyrin III. Coproporphyrinogen III + 3 Oxygen <=> Coproporphyrin III + 3 Hydrogen peroxide (R04178, EC 1.3.3.15). Catalysed by protoporphyrinogen/coproporphyrinogen III oxidase: Ppox.
8) Coproporphyrin III => Fe-coproporphyrin III. Fe-coproporphyrin III + 2 H+ <=> Coproporphyrin III + Fe2+ (R11329, EC 4.99.1.9). Catalysed by protoporphyrin/coproporphyrin ferrochelatase: FeCH.
9) Fe-coproporphyrin III => Heme. Reaction R11522. No gene is listed for this step.

Further reactions
  Cob(II)yrinate a,c diamide => Adenosyl cobyrinate a,c diamide. 2 ATP + 2 Cob(II)yrinate a,c diamide + [Reduced NADPH---hemoprotein reductase] <=> 2 Triphosphate + 2 Adenosyl cobyrinate a,c diamide + [Oxidized NADPH---hemoprotein reductase] (R12184, EC 2.5.1.17). Catalysed by cob(I)alamin adenosyltransferase: 111642538.
  Glycine => 5-Aminolevulinate. Succinyl-CoA + Glycine <=> 5-Aminolevulinate + CoA + CO2 (R00830, EC 2.3.1.37). Catalysed by 5-aminolevulinate synthase: 111617056, 111640955.
  Cob(I)yrinate a,c diamide => Adenosyl cobyrinate a,c diamide. Cob(I)yrinate a,c diamide + ATP <=> Adenosyl cobyrinate a,c diamide + Triphosphate (R05220, EC 2.5.1.17). Catalysed by cob(I)alamin adenosyltransferase: 111642538.
  Uroporphyrinogen I => Coproporphyrinogen I. Uroporphyrinogen I <=> Coproporphyrinogen I + 4 CO2 (R04972, EC 4.1.1.37). Catalysed by uroporphyrinogen decarboxylase: Urod.
  Fe2+ => Fe3+. Oxygen + 4 Fe2+ + 4 H+ <=> 4 Fe3+ + 2 H2O (R00078, EC 1.16.3.1). Catalysed by ferritin heavy chain: 111617651, 111619845, 111624684, 111635940, 111642115; ceruloplasmin: 111612654; hephaestin: 111635943; frataxin: fh (111613971).
  Biliverdin => Bilirubin. Bilirubin + NAD+ <=> Biliverdin + NADH + H+ (R02391, EC 1.3.1.24). Catalysed by biliverdin reductase / flavin reductase: 111640897.
  Bilirubin beta-diglucuronide => D-Urobilinogen. Bilirubin beta-diglucuronide + 2 H2O + 3 Reduced acceptor <=> D-Urobilinogen + 2 D-Glucuronate + 3 Acceptor (R04979, EC 3.2.1.31). Catalysed by beta-glucuronidase: 111623519.
  Biliverdin => Bilirubin. Bilirubin + NADP+ <=> Biliverdin + NADPH + H+ (R02393, EC 1.3.1.24). Catalysed by biliverdin reductase / flavin reductase: 111640897.
  Heme => Cytochrome c. Cytochrome c <=> Apocytochrome c + Heme (R02480, EC 4.4.1.17). Catalysed by cytochrome c heme-lyase: Cchl (111633898).
  Heme => Heme O. Heme + H2O + trans,trans-Farnesyl diphosphate <=> Heme O + Diphosphate (R07411, EC 2.5.1.141). Catalysed by heme o synthase: Cox10 (111613001).
  Heme O => Heme A. Heme O + H2O + 2 Acceptor <=> Heme A + 2 Reduced acceptor (R07412, EC 1.17.99.9). Catalysed by heme a synthase: 111625332.
  Cob(I)alamin => Cobamide coenzyme. ATP + Cob(I)alamin <=> Triphosphate + Cobamide coenzyme (R01492, EC 2.5.1.17). Catalysed by cob(I)alamin adenosyltransferase: 111642538.
  Cobinamide => Adenosyl cobinamide. ATP + Cobinamide <=> Triphosphate + Adenosyl cobinamide (R07268, EC 2.5.1.17). Catalysed by cob(I)alamin adenosyltransferase: 111642538.

The pathway described above: Porphyrin metabolism - Centruroides sculpturatus (bark scorpion)
KEGG pathway cscu00860
Class: Metabolism > Metabolism of cofactors and vitamins

Porphyrins are a group of chemical compounds with the backbone ring structure consisting of four linked pyrrole units. Metal complexes of porphyrins, as well as those of corrinoids with the one-carbon shorter ring structure, play important biological roles. They include iron-containing heme, magnesium-containing chlorophyll, nickel-containing coenzyme F430 and cobalt-containing cobamide (such as vitamin B12 coenzyme) as shown in this map.
